Selenocysteinyl-tRNA(Sec) biosynthesis in Planotetraspora kaengkrachanensis

Class: Aminoacyl-tRNA biosynthesis. Proteins placed by automatic annotation (unreviewed entries).

Sub-pathway: L-seryl-tRNA(Sec) from L-serine and tRNA(Sec)
Step 1 of 1: serine--tRNA ligase (EC 6.1.1.11). Genes: serS (Pka01_40670, A0A8J3PTV9)
  tRNA(Sec) + L-serine + ATP = L-seryl-tRNA(Sec) + AMP + diphosphate + H(+) [RHEA:42580]
  tRNA(Ser) + L-serine + ATP = L-seryl-tRNA(Ser) + AMP + diphosphate + H(+) [RHEA:12292]

Sub-pathway: selenocysteinyl-tRNA(Sec) from L-seryl-tRNA(Sec) (bacterial route)
Step 1 of 1: L-seryl-tRNA(Sec) selenium transferase (EC 2.9.1.1). Genes: selA (Pka01_67400, A0A8J3PZA5)
  L-seryl-tRNA(Sec) + selenophosphate + H(+) = L-selenocysteinyl-tRNA(Sec) + phosphate [RHEA:22728]
